Organism: Rattus norvegicus
Source: TargetScanHuman 8.0
Method: default predictions from seed matches in 3' UTRs; a lower score predicts stronger repression; sites lie in this species' sequence aligned to the human 3' UTR, and genes are matched by the human symbol

Cumulative weighted context++ score -0.4 or lower (37):
- Ccdc97 (coiled-coil domain containing 97)
- Znrf2 (zinc and ring finger 2)
- Ctns (cystinosin, lysosomal cystine transporter)
- Ndst1 (N-deacetylase and N-sulfotransferase 1)
- Pabpc1l2a (poly(A) binding protein, cytoplasmic 1-like 2A)
- Pik3cb (phosphatidylinositol-4,5-bisphosphate 3-kinase, catalytic subunit beta)
- Zfand3 (zinc finger AN1-type containing 3)
- Hhat (hedgehog acyltransferase)
- Ccdc149 (coiled-coil domain containing 149)
- Maff (MAF bZIP transcription factor F)
- Repin1 (replication initiator 1)
- Ube2ql1 (ubiquitin conjugating enzyme E2 QL1)
- Pno1 (partner of NOB1 homolog)
- Atp1b4 (ATPase Na+/K+ transporting family member beta 4)
- Rhoa (ras homolog family member A)
- Per2 (period circadian regulator 2)
- Samd1 (sterile alpha motif domain containing 1)
- Dusp16 (dual specificity phosphatase 16)
- Hnrnpa1 (heterogeneous nuclear ribonucleoprotein A1)
- Lmx1b (LIM homeobox transcription factor 1 beta)
- Fbxo24 (F-box protein 24)
- Mapre3 (microtubule-associated protein, RP/EB family, member 3)
- Usb1 (U6 snRNA biogenesis phosphodiesterase 1)
- Zbtb3 (zinc finger and BTB domain containing 3)
- ZFP69B
- Hspb6 (heat shock protein family B (small) member 6)
- Sephs1 (selenophosphate synthetase 1)
- Eif5 (eukaryotic translation initiation factor 5)
- Mmd2 (monocyte to macrophage differentiation-associated 2)
- Senp1 (SUMO specific peptidase 1)
- Kiaa1614 (KIAA1614 homolog)
- Hps3 (HPS3, biogenesis of lysosomal organelles complex 2 subunit 1)
- R3hdm4 (R3H domain containing 4)
- Csnk1g1 (casein kinase 1, gamma 1)
- AC079354.1
- Rhoj (ras homolog family member J)
- Hells (helicase, lymphoid specific)

Score from -0.4 to -0.2 (98):
KIAA0247, Asgr1, Rnf26, Tgfb2, Ybx2, Arhgef39, Ogt, Rorb, Ap1g1, Szrd1, Sez6, Sirpa, Klhl25, Clec10a, Dnajb9, C15orf32, Nr1i2, Ascc2, Rce1, Klhdc3, Cd72, Lyrm9, Snn, Setd7, Gdf6,
Sp7, Gsg1, Igfbp5, Spr, Fam168a, Pgf, Gprc5c, Flnb, Mink1, Cdh11, C6orf89, JMJD7-PLA2G4B, AC079210.1, Gtpbp1, Celf1, Wdr55, Rgl1, Tmem178b, TCP11X1, Rabepk, Kcnj13, Nectin4, Ttc22, Acvrl1, Rassf8,
Clock, Frmpd3, Tmem245, Cd5, Jph1, Dhx40, Dpysl3, Gabrb2, Zfp667, Gskip, C10orf2, Sort1, Btg1, Bcl2l13, Ago1, Pet117, Pde1b, Klhl6, Stat1, Tcp11, Epb41l1, Tnrc18, Bmf, Nap1l4, Cyb561d1,
Gpn2, Josd1, C15orf39, Wdr64, Gsg1l, Myo10, Wasf3, Gpr137, Shpk, Ints3, Tmem150a, Vta1, Septin7, Prkaca, Ccdc71l, Efr3b, Il11, Btbd6, Kmt2d, Als2, Klhl3, Phactr4, Slc35e2b

Score weaker than -0.2, or not scored (214):
Btbd19, Epc1, Faah, Brpf3, Ccr7, Abcb8, Wiz, Gmppb, Tmem115, Lhx1, Cntnap2, Calu, Bace2, Zfp1, Rasl10b, Bak1, Osbp, Ppp4r2, Il6r, Rnf121, Phlpp2, Ncaph2, Malsu1, Pomt2, Reps2,
Fam149b1, RP11-644F5.10, Ccdc9, Smc1a, Hectd1, Kif2a, Fkbp15, Bag4, Scn1a, Eif4b, C17orf72, Gramd1b, Kremen2, Tp53inp2, Rbm28, Cd47, Ccnq, Kif5c, Aldoa, Txlna, C19orf55, Arih2, Lox, Msrb3, Eif5a2,
Cnot1, Rnf19b, Dph1, Fbxo41, Rasgef1a, AC137932.1, Abhd15, Fubp1, Celsr3, Smad2, Cadm1, Lgals8, Ccnt1, Otud5, Ext1, Ubfd1, Rpl28, Bcl2l2, Chst7, Crtc2, Tlk2, Mycl, Cdcp1, Tbl1x, Slc26a1,
Rad23a, Atp8b2, Cenpp, Zfp24, Gba1, Cenpo, Otud7a, Dpysl2, Slc25a16, Col22a1, Nfya, Lhx4, B4galnt1, Ccnt2, Sh3pxd2a, Hmox2, Tmem135, Nxf1, Zfp618, Zfp704, Msi2, Atg2a, Cadm3, Arpc4, Srebf2,
Ndrg3, Smad3, Agfg1, Tcp1, Mrpl3, Nova2, Pip4k2b, Pdgfc, P2ry2, Zbtb4, C1orf147, Cmtm4, Nfix, Atp6v1g1, ZNF74, Pcdh1, Rnf8, KIAA1045, Mmp24, Ddi2, Vps53, Igfn1, Naa40, Pkd1, Stn1,
Src, Samd4a, Rsbn1l, Lemd2, Sf1, Avl9, Ago2, Smurf1, Mocs1, RP11-192H23.4, Stx6, Phldb1, Abhd4, Nolc1, Chd1, Clcn5, Ptprj, Zfp36l1, Idh2, Pdxdc1, Baiap2l1, Stx3, Traf1, Slc7a6, Arhgef18,
Srrm4, Tnks, Slc24a4, Pde10a, Rap1a, Appl2, Nudcd3, Mdga2, Zfp91, Ankrd52, Cplx2, Drc5, Frmpd4, Ubiad1, Sap30l, Gata6, Plch2, Mamdc4, Timp4, DKFZP761J1410, Hnrnpa2b1, Stk10, Smim12, Csrnp1, Tnfrsf19,
Tmem41a, Grik3, Shmt1, Purb, Hycc1, Pea15, Hmgcr, Nt5c1a, Rnf220, Iqck, Snx21, Rrp15, Klf7, Zfand2b, Sptbn2, Npffr1, Pglyrp4, Oard1, Adgrl1, Syt2, Kcnn3, Hook3, Myh9, Elp5, Cfl2,
Crmp1, Rora, Trabd2b, Trpv2, Kiaa1755, Tmem184b, Dcps, Sox12, Slc25a51, Ipo9, Ggcx, Cry2, ZNF445, Fhip2b

microRNA family: miR-3085 (seed CUGGCUG)
Members: rno-miR-3085 UCUGGCUGCUAUGGCCCCCUC
